Shewanella_hanedai_NWS_MAG_00004_testmultiplegenomes (TheMEMOLab/SalmonMicrobialGenomeAtlas_SMGA): Ubiquinone and other terpenoid-quinone biosynthesis
Organism: Shewanella hanedai
15 reactions and 14 genes.
The model file names no subsystems; reactions are grouped by the subsystem or pathway that their identifiers have in BiGG, VMH, KEGG or MetaCyc, so a group may be only a fragment of its pathway.

reaction | equation | compartment | EC | gene rule | PMID
R_rxn00527: L tyrosine 2 oxoglutarate aminotransferase | 2-Oxoglutarate + L-Tyrosine ⇌ L-Glutamate + 3-(4-Hydroxyphenyl)pyruvate | cytosol | 2.6.1.1, 2.6.1.5, 2.6.1.57 | Shewanella_hanedai_NWS_MAG_00004__testmultiplegenomes.RAST.CDS.1976 or Shewanella_hanedai_NWS_MAG_00004__testmultiplegenomes.RAST.CDS.803 | -
R_rxn01827: 4 Hydroxyphenylpyruvate oxygen oxidoreductase hydroxylating decarboxylating | O2 + 3-(4-Hydroxyphenyl)pyruvate → CO2 + Homogentisate | cytosol | 1.13.11.27 | Shewanella_hanedai_NWS_MAG_00004__testmultiplegenomes.RAST.CDS.2378 | -
R_rxn00966: chorismate pyruvate lyase 4 hydroxybenzoate forming | Chorismate → Pyruvate + 4-Hydroxybenzoate | cytosol | 4.1.3.40 | Shewanella_hanedai_NWS_MAG_00004__testmultiplegenomes.RAST.CDS.1953 | -
R_rxn03893: all trans octaprenyl diphosphate 4 hydroxybenzoate 3 octaprenyltransferase | 4-Hydroxybenzoate + All-trans-Octaprenyl diphosphate → H+ + Diphosphate + 3-Octaprenyl-4-hydroxybenzoate | cytosol | 2.5.1.-, 2.5.1.39 | unknown gene | -
R_rxn03393: 3 octaprenyl 4 hydroxybenzoate carboxy lyase | H+ + 3-Octaprenyl-4-hydroxybenzoate → CO2 + 2-Octaprenylphenol | cytosol | 4.1.1.- | Shewanella_hanedai_NWS_MAG_00004__testmultiplegenomes.RAST.CDS.157 | -
R_rxn01258: chorismate hydroxymutase | Chorismate ⇌ Isochorismate | cytosol | 5.4.4.2, 5.4.99.6 | Shewanella_hanedai_NWS_MAG_00004__testmultiplegenomes.RAST.CDS.1147 | -
R_rxn11702: 2 succinyl 5 enolpyruvyl 6 hydroxy 3 cyclohexene 1 carboxylate synthase | H+ + 2-Oxoglutarate + Isochorismate → CO2 + 2s5epchc | cytosol | 2.2.1.9 | Shewanella_hanedai_NWS_MAG_00004__testmultiplegenomes.RAST.CDS.2591 | -
R_rxn11703: 2 succinyl 6 hydroxy 2 4 cyclohexadiene 1 carboxylate synthase | 2s5epchc → Pyruvate + 2-Succinyl-6-hydroxy-2,4-cyclohexadiene-1-carboxylate | cytosol | 4.2.99.20 | Shewanella_hanedai_NWS_MAG_00004__testmultiplegenomes.RAST.CDS.2590 | -
R_rxn02832: 1R 6R 6 hydroxy 2 succinylcyclohexa 2 4 diene 1 carboxylate hydrolyase 2 succinylbenzoate forming | 2-Succinyl-6-hydroxy-2,4-cyclohexadiene-1-carboxylate → H2O + O-Succinylbenzoate | cytosol | 4.2.1.113 | Shewanella_hanedai_NWS_MAG_00004__testmultiplegenomes.RAST.CDS.2589 | -
R_rxn02831: O Succinylbenzoate CoA ligase AMP forming | ATP + Coenzyme A + O-Succinylbenzoate → H+ + Diphosphate + AMP + O-Succinylbenzoyl-CoA | cytosol | 6.2.1.26 | Shewanella_hanedai_NWS_MAG_00004__testmultiplegenomes.RAST.CDS.2588 | -
R_rxn05024: 4 2 carboxyphenyl 4 oxobutanoyl CoA dehydratase cyclizing | H+ + O-Succinylbenzoyl-CoA → H2O + dhnacoa | cytosol | 4.1.3.36 | Shewanella_hanedai_NWS_MAG_00004__testmultiplegenomes.RAST.CDS.1423 | -
R_rxn03395: S adenosyl L methionine 3 all trans octaprenylbenzene 1 2 diol 2 O methyltransferase | S-Adenosyl-L-methionine + 2-Octaprenyl-6-hydroxyphenol ⇌ H+ + S-Adenosyl-L-homocysteine + 2-Octaprenyl-6-methoxyphenol | cytosol | 2.1.1.222 | Shewanella_hanedai_NWS_MAG_00004__testmultiplegenomes.RAST.CDS.343 or Shewanella_hanedai_NWS_MAG_00004__testmultiplegenomes.RAST.CDS.343 | -
R_rxn11946: R05614 | S-Adenosyl-L-methionine + ocmhmxbq ⇌ H+ + S-Adenosyl-L-homocysteine + Ubiquinone-8 | cytosol | 2.1.1.64 | Shewanella_hanedai_NWS_MAG_00004__testmultiplegenomes.RAST.CDS.343 or Shewanella_hanedai_NWS_MAG_00004__testmultiplegenomes.RAST.CDS.343 | -
R_rxn03397 | S-Adenosyl-L-methionine + 2-Octaprenyl-6-methoxy-1,4-benzoquinone → H+ + S-Adenosyl-L-homocysteine + 2-Octaprenyl-3-methyl-6-methoxy-1,4-benzoquinone | cytosol | 2.1.1.201 | Shewanella_hanedai_NWS_MAG_00004__testmultiplegenomes.RAST.CDS.2259 | -
R_rxn04139: 2 Octaprenyl 3 methyl 6 methoxy 1 4 benzoquinone NADPH2 oxygen oxidoreductase | H+ + O2 + Nicotinamide adenine dinucleotide phosphate - reduced + 2-Octaprenyl-3-methyl-6-methoxy-1,4-benzoquinone → H2O + Nicotinamide adenine dinucleotide phosphate + ocmhmxbq | cytosol | 1.14.13.- | Shewanella_hanedai_NWS_MAG_00004__testmultiplegenomes.RAST.CDS.1233 | -